# Polyketide sugar unit biosynthesis - Vibrio harveyi
KEGG pathway vhr00523
Organism: Vibrio harveyi (Prokaryotes > Bacteria > other Gammaproteobacteria > Vibrio)
Derived from the reference map by orthology, which does not show that the pathway is active here.
Class: Metabolism > Metabolism of terpenoids and polyketides

[dTDP-L-Rha biosynthesis, Glc-1P => dTDP-L-Rha (module M00793, partly present)]
1. D-Glucose 1-phosphate => dTDP-glucose. dTTP + D-Glucose 1-phosphate <=> Diphosphate + dTDP-glucose (R02328, EC 2.7.7.24). Catalysed by glucose-1-phosphate thymidylyltransferase: rfbA (AL538_10590).
2. dTDP-glucose => dTDP-4-oxo-6-deoxy-D-glucose. dTDP-glucose <=> dTDP-4-oxo-6-deoxy-D-glucose + H2O (R06513, EC 4.2.1.46). Catalysed by dTDP-glucose 4,6-dehydratase: rfbB (AL538_10585).
3. dTDP-4-oxo-6-deoxy-D-glucose => dTDP-4-dehydro-beta-L-rhamnose. Reaction R06514. No gene is listed for this step.
4. dTDP-4-dehydro-beta-L-rhamnose => dTDP-L-rhamnose. dTDP-L-rhamnose + NADP+ <=> dTDP-4-dehydro-beta-L-rhamnose + NADPH + H+ (R02777, EC 1.1.1.133). Catalysed by dTDP-4-dehydrorhamnose reductase: AL538_15015.
